D-glycero-D-manno-heptose 7-phosphate biosynthesis in Kushneria avicenniae

Class: Carbohydrate biosynthesis. Proteins placed by automatic annotation (unreviewed entries).

Sub-pathway: D-glycero-alpha-D-manno-heptose 7-phosphate and D-glycero-beta-D-manno-heptose 7-phosphate from sedoheptulose 7-phosphate
Step 1 of 1: D-sedoheptulose-7-phosphate isomerase (EC 5.3.1.28). Genes: gmhA (SAMN05421848_2816, A0A1I1M7W5)
  2 D-sedoheptulose 7-phosphate = D-glycero-alpha-D-manno-heptose 7-phosphate + D-glycero-beta-D-manno-heptose 7-phosphate [RHEA:27489]
